# Redox homeostasis > glutathione-based redox regulation > glutathione S-transferase activities > class theta glutathione S-transferase

Organism: Calamus simplicifolius
Source: MapMan bin assignment (PLAZA 5.0)

Genes assigned to this bin (2):
- CALSI_Maker00048432
- CALSI_Maker00048444

Identifier: 10.3.3.2
Parent bin: Redox homeostasis > glutathione-based redox regulation > glutathione S-transferase activities
